Chorismate biosynthesis in Alistipes communis

Class: Metabolic intermediate biosynthesis. Proteins placed by automatic annotation (unreviewed entries).

Sub-pathway: chorismate from D-erythrose 4-phosphate and phosphoenolpyruvate
Step 3 of 7: 3-dehydroquinate dehydratase (EC 4.2.1.10). Genes: aroQ (A5CBH24_02250, A0A4Y1WPQ8)
  3-dehydroquinate = 3-dehydroshikimate + H2O [RHEA:21096]
Step 5 of 7: shikimate kinase (EC 2.7.1.71). Genes: aroK (A5CBH24_19420, A0A3D2BEZ4)
  shikimate + ATP = 3-phosphoshikimate + ADP + H(+) [RHEA:13121]
Step 6 of 7: 3-phosphoshikimate 1-carboxyvinyltransferase (EC 2.5.1.19). Genes: aroA (A5CBH24_02660, A0A4Y1WPB5)
  3-phosphoshikimate + phosphoenolpyruvate = 5-O-(1-carboxyvinyl)-3-phosphoshikimate + phosphate [RHEA:21256]
Step 7 of 7: chorismate synthase (EC 4.2.3.5). Genes: aroC (A5CBH24_02670, A0A4Y1WQZ7)
  5-O-(1-carboxyvinyl)-3-phosphoshikimate = chorismate + phosphate [RHEA:21020]
